Pentose phosphate pathway in Alkalimonas amylolytica CGMCC 1 3430
Subsystem of EMBL GEMs Alkalimonas amylolytica CGMCC 1 3430, a genome-scale metabolic model of Alkalimonas amylolytica CGMCC 1 3430. It holds 13 reactions and 11 genes.
The model file names no subsystems; reactions are grouped by the subsystem or pathway that their identifiers have in BiGG, VMH, KEGG or MetaCyc, so a group may be only a fragment of its pathway.

reaction | equation | compartment | EC | gene rule | PMID
Glucose 6-phosphate dehydrogenase | D-Glucose 6-phosphate + NADP+ <=> 6-phospho-D-glucono-1,5-lactone + H+ + NADPH | cytosol | 1.1.1.49 | WP_091339719.1 | -
6-phosphogluconolactonase | 6-phospho-D-glucono-1,5-lactone + H2O => 6-Phospho-D-gluconate + H+ | cytosol | 3.1.1.31 | WP_091339717.1 | -
6-phosphogluconate dehydratase | 6-Phospho-D-gluconate => 2-Dehydro-3-deoxy-D-gluconate 6-phosphate + H2O | cytosol | 4.2.1.12 | WP_091339713.1 | -
2-dehydro-3-deoxy-phosphogluconate aldolase | 2-Dehydro-3-deoxy-D-gluconate 6-phosphate => Glyceraldehyde 3-phosphate + Pyruvate | cytosol | 4.1.2.55 | WP_091339709.1 | -
Transaldolase | Glyceraldehyde 3-phosphate + Sedoheptulose 7-phosphate <=> D-Erythrose 4-phosphate + D-Fructose 6-phosphate | cytosol | 2.2.1.2 | WP_091338040.1 | -
Transketolase | D-Erythrose 4-phosphate + D-Xylulose 5-phosphate <=> D-Fructose 6-phosphate + Glyceraldehyde 3-phosphate | cytosol | 2.2.1.1 | WP_091342276.1 | -
Transketolase | Alpha-D-Ribose 5-phosphate + D-Xylulose 5-phosphate <=> Glyceraldehyde 3-phosphate + Sedoheptulose 7-phosphate | cytosol | 2.2.1.1 | WP_091342276.1 | -
Phosphofructokinase (s7p) | ATP + Sedoheptulose 7-phosphate => ADP + H+ + Sedoheptulose 1,7-bisphosphate | cytosol | 2.7.1.11 | WP_091339730.1 | -
Sedoheptulose-bisphosphatase | H2O + Sedoheptulose 1,7-bisphosphate => Phosphate + Sedoheptulose 7-phosphate | cytosol | 3.1.3.37 | - | -
Phosphogluconate dehydrogenase | 6-Phospho-D-gluconate + NADP+ => CO2 + NADPH + D-Ribulose 5-phosphate | cytosol | 1.1.1.44 | WP_091345097.1 | -
Ribulose 5-phosphate 3-epimerase | D-Ribulose 5-phosphate <=> D-Xylulose 5-phosphate | cytosol | 5.1.3.1 | WP_091337975.1 | -
Ribose-5-phosphate isomerase | Alpha-D-Ribose 5-phosphate <=> D-Ribulose 5-phosphate | cytosol | 5.3.1.6 | WP_091344168.1 | -
Glucose 6 phosphate isomerase | D-Glucose 6-phosphate <=> Beta D glucose 6 phosphate | cytosol | 5.3.1.9 | WP_091338043.1 | -

Genes: WP_091339709.1, WP_091339713.1, WP_091339719.1, WP_091338043.1, WP_091345097.1, WP_091339730.1, WP_091339717.1, WP_091337975.1, WP_091344168.1, WP_091338040.1, WP_091342276.1